# RNA processing > pre-mRNA splicing > U12-type-intron-specific minor spliceosome > U11/U12 small nuclear ribonucleoprotein particle (snRNP) > protein factor (U11/U12-65K)

Organism: Durio zibethinus
Source: MapMan bin assignment (PLAZA 5.0)

Genes assigned to this bin (2):
- Duzib128G1128
- Duzib177G0804

Identifier: 16.2.4.2.4
Parent bin: RNA processing > pre-mRNA splicing > U12-type-intron-specific minor spliceosome > U11/U12 small nuclear ribonucleoprotein particle (snRNP)
